RNA biosynthesis > transcriptional regulation > Homeobox  transcription factor superfamily > transcription factor (BEL)
Marchantia polymorpha, MapMan bin assignment (PLAZA 5.0)

Identifier: 15.5.3.5
Parent bin: RNA biosynthesis > transcriptional regulation > Homeobox  transcription factor superfamily

Genes assigned to this bin (1):
- Mapoly0213s0014
